adenine and adenosine salvage VI

Organism: Brassica rapa FPsc
Source: Brapa_FPscCyc table of 20180702 (computationally predicted pathway/genome database)

Steps:
1. adenosine + ATP => H+ + AMP + ADP (EC 2.7.1.20; ADENOSINE-KINASE-RXN)
   enzyme: adenosine kinase, encoded by Brara.A01729, Brara.A03509, Brara.C00104, Brara.J02827, Brara.K00079

Genes (5): Brara.A01729, Brara.A03509, Brara.C00104, Brara.J02827, Brara.K00079

Identifier: PWY-6619
Pathway class: Adenine and Adenosine Salvage
Evidence in the reference record: computational

Summary (from the reference record of this pathway):
Adenosine nucleotides can be synthesized de novo. In that route AMP (AMP) is synthesized via inosine-5'-phosphate (IMP) and adenylo-succinate, which is converted to AMP by the action of adenylosuccinate lyase (see adenosine nucleotides de novo biosynthesis). Note that the free base adenine or the ribonucleoside adenosine are not produced via the de novo pathway. Many organisms can also recycle adenosine nucleotides by a combination of degradation and salvage pathways. The degradation pathways are responsible for the conversion of the nucleotides to the nucleoside (adenosine) and free base form (adenine), and further degradation to compounds that can be catabolized to basic building blocks (for example, see adenosine nucleotides degradation II). However, both adenosine and adenine can be salvaged by certain enzymes, and be converted back to nucleotide form. The enzyme adenosine kinase (EC 2.7.1.20) can phosphorylate adenosine directly to the mono-nucleotide AMP. The enzyme has been described in bacteria, yeast, plants and animals [PMID 5092557, 8577746, 11115893, 16511094, 17869216, 19329636]. Other routes from adenosine to AMP involve two steps, and are described in adenine and adenosine salvage I and adenine and adenosine salvage II. Either of these routes enables the organism to salvage the degradation products of adenosine nucleotides, and recycle them back to nucleotide form.
